Starch and sucrose metabolism - Chryseobacterium taihuense
KEGG pathway ctai00500
Organism: Chryseobacterium taihuense (Prokaryotes > Bacteria > Bacteroidota > Chryseobacterium)
Genes are placed on KEGG's reference pathway by orthology. The organism may not use every step.
Only part of this genome's gene assignments is listed here.
Class: Metabolism > Carbohydrate metabolism

Glycogen biosynthesis, glucose-1P => glycogen/starch (module M00854, complete in this genome):
Step 1: D-Glucose 1-phosphate => UDP-glucose. Reaction R00289.
Step 2: UDP-glucose => Amylose. UDP-glucose + Amylose <=> UDP + Amylose (R00292, EC 2.4.1.11). Catalysed by glycogen synthase: NCTC12078_02774.
Step 3: From the substrate of step 1: D-Glucose 1-phosphate => ADP-glucose. ATP + D-Glucose 1-phosphate <=> Diphosphate + ADP-glucose (R00948, EC 2.7.7.27). Catalysed by glucose-1-phosphate adenylyltransferase: glgC (NCTC12078_00958).
Step 4: ADP-glucose => Amylose. ADP-glucose + Amylose <=> ADP + Amylose (R02421, EC 2.4.1.21). Catalysed by starch synthase: glgA (NCTC12078_00960), glgA1 (NCTC12078_01427).
Step 5: Amylose <=> Starch (R02110, EC 2.4.1.18). Catalysed by 1,4-alpha-glucan branching enzyme: glgB (NCTC12078_00961).

Glycogen degradation, glycogen => glucose-6P (module M00855, partly present):
Step 1: Starch => D-Glucose 1-phosphate. Starch + Orthophosphate <=> Amylose + D-Glucose 1-phosphate (R02111, EC 2.4.1.1). Catalysed by glycogen phosphorylase: NCTC12078_01441; 4-alpha-glucanotransferase: malQ (NCTC12078_01534).
Step 2: D-Glucose 1-phosphate <=> D-Glucose 6-phosphate (R08639, EC 5.4.2.2). Catalysed by phosphoglucomutase: pgcA (NCTC12078_00655).

Further reactions:
- Starch => Maltodextrin. Starch + n H2O <=> (n+1) Maltodextrin (R11261, EC 3.2.1.68). Catalysed by isoamylase: treZ (NCTC12078_02142).
- D-Glucose => D-Glucose 6-phosphate. ATP + D-Glucose <=> ADP + D-Glucose 6-phosphate (R00299, EC 2.7.1.2). Catalysed by glucokinase: glk (NCTC12078_03479); glucokinase: glcK (NCTC12078_02077).
- alpha,alpha-Trehalose => D-Glucose. alpha,alpha-Trehalose + H2O <=> 2 D-Glucose (R00010, EC 3.2.1.28). Catalysed by alpha,alpha-trehalase: treF (NCTC12078_01193).
- D-Glucose 6-phosphate <=> D-Fructose 6-phosphate (R00771, EC 5.3.1.9). Catalysed by glucose-6-phosphate isomerase: pgi (NCTC12078_02581).
- Cellobiose => D-Glucose. Cellobiose + H2O <=> 2 D-Glucose (R00306, EC 3.2.1.21). Catalysed by beta-glucosidase: bglB (NCTC12078_00195), bglX_1 (NCTC12078_00585), bglX_2 (NCTC12078_00862).
- Cellulose => Cellodextrin. Cellulose + H2O <=> Cellulose + Cellodextrin (R11307, EC 3.2.1.4). Catalysed by endoglucanase: NCTC12078_01138.
- Cellodextrin => Cellobiose + D-Glucose. Cellodextrin + (n-2) H2O <=> (n-2) D-Glucose + Cellobiose (R02887, EC 3.2.1.21). Catalysed by beta-glucosidase: bglB, bglX_1, bglX_2.
- Cellodextrin <=> Cellobiose (R11308, EC 3.2.1.4). Catalysed by endoglucanase: NCTC12078_01138.
- Starch => D-Glucose. Starch + H2O <=> D-Glucose + Starch (R01790, EC 3.2.1.3). Catalysed by glucan 1,4-alpha-glucosidase: NCTC12078_00320, NCTC12078_00501.
- Starch <=> Dextrin + Maltose (R02112, EC 3.2.1.1). Catalysed by alpha-amylase: NCTC12078_00302, amyS_1 (NCTC12078_01127), amyS_2 (NCTC12078_02704), amyB (NCTC12078_03465).
- Maltose => D-Glucose + Amylose. Amylose + n D-Glucose <=> n Maltose (R05196, EC 2.4.1.25). Catalysed by 4-alpha-glucanotransferase: malQ.
- Dextrin => D-Glucose. Dextrin + H2O <=> D-Glucose + Dextrin (R01791, EC 3.2.1.3). Catalysed by glucan 1,4-alpha-glucosidase: NCTC12078_00320, NCTC12078_00501.
- Maltodextrin => Maltose. Maltodextrin + H2O <=> Maltose (R11262, EC 3.2.1.1). Catalysed by alpha-amylase: NCTC12078_00302, amyS_1, amyS_2, amyB.
- 1,3-beta-D-Glucan => D-Glucose. 1,3-beta-D-Glucan + H2O <=> D-Glucose + 1,3-beta-D-Glucan (R00308, EC 3.2.1.58). Catalysed by glucan 1,3-beta-glucosidase: NCTC12078_02088.
- beta-D-Glucoside => D-Glucose. beta-D-Glucoside + H2O <=> D-Glucose + ROH (R03527, EC 3.2.1.21). Catalysed by beta-glucosidase: bglB, bglX_1, bglX_2.

Modules complete in this genome:
- Glycogen biosynthesis, glucose-1P => glycogen/starch (M00854)
